Murein Recycling in Haemophilus somnus 2336
Subsystem of EMBL GEMs Haemophilus somnus 2336, a genome-scale metabolic model of Haemophilus somnus 2336. It holds 29 reactions and 23 genes.
The model file names no subsystems; reactions are grouped by the subsystem or pathway that their identifiers have in BiGG, VMH, KEGG or MetaCyc, so a group may be only a fragment of its pathway.

1. L-alanyl-gamma-L-glutamate peptidase (LALGP), EC 3.4.13.18
   L-alanine-L-glutamate + H2O -> L-Alanine + L-Glutamate  (cytosol)
   Genes: HSM_RS09785

2. Murein D,D-endopeptidase (murein3px4p) (periplasm) (MDDEP2pp)
   H2O + Two disacharide linked murein units, tripeptide crosslinked tetrapeptide (A2pm->D-ala) (middle of chain) -> Two linked disacharide tetrapeptide and tripeptide murein units (uncrosslinked, middle of chain)  (periplasm)
   Genes: mepA

3. Murein lytic transglycosylase (murein4p3p) (periplasm) (MLTGY2pp)
   Two linked disacharide tetrapeptide and tripeptide murein units (uncrosslinked, middle of chain) -> N-Acetyl-D-glucosamine(anhydrous)N-Acetylmuramyl-tripeptide + N-Acetyl-D-glucosamine(anhydrous)N-Acetylmuramyl-tetrapeptide  (periplasm)
   Genes: mltC or mltF or mltA

4. N-Acetyl-D-glucosamine(anhydrous)N-Acetylmuramyl-tripeptide amidase (periplasm) (AGM3PApp)
   N-Acetyl-D-glucosamine(anhydrous)N-Acetylmuramyl-tripeptide + H2O -> L-alanine-D-glutamate-meso-2,6-diaminoheptanedioate + N-Acetyl-D-glucosamine(anhydrous)N-Acetylmuramic acid  (periplasm)
   Genes: HSM_RS08070

5. Tripeptide (LalaDgluMdap) transport via ABC system (periplasm) (3PEPTabcpp)
   ATP [cytosol] + H2O [cytosol] + L-alanine-D-glutamate-meso-2,6-diaminoheptanedioate [periplasm] -> L-alanine-D-glutamate-meso-2,6-diaminoheptanedioate [cytosol] + ADP [cytosol] + H+ [cytosol] + Phosphate [cytosol]
   Genes: oppC and oppB and HSM_RS04030 and HSM_RS04035 and HSM_RS06540

6. UDP-N-acetylmuramate:L-alanyl-gamma-D-glutamyl-meso-diaminopimelate ligase (UM3PL)
   L-alanine-D-glutamate-meso-2,6-diaminoheptanedioate + ATP + UDP-N-acetylmuramate -> ADP + H+ + Phosphate + UDP-N-acetylmuramoyl-L-alanyl-D-gamma-glutamyl-meso-2,6-diaminopimelate  (cytosol)
   Genes: mpl

7. GlcNAc-anhMurNAc transport in via proton symport (periplasm) (AGMt2pp)
   N-Acetyl-D-glucosamine(anhydrous)N-Acetylmuramic acid [periplasm] + H+ [periplasm] -> N-Acetyl-D-glucosamine(anhydrous)N-Acetylmuramic acid [cytosol] + H+ [cytosol]
   Genes: HSM_RS04925

8. N-Acetyl-D-glucosamine(anhydrous)N-Acetylmuramyl beta -1,4-N-acetylglucosaminidase (AGMH)
   N-Acetyl-D-glucosamine(anhydrous)N-Acetylmuramic acid + H2O -> N-Acetyl-D-glucosamine + 1,6-anhydrous-N-Acetylmuramate  (cytosol)
   Genes: nagZ

9. N-acetylglucosamine kinase (ACGAMK), EC 2.7.1.59
   N-Acetyl-D-glucosamine + ATP -> N-Acetyl-D-glucosamine 6-phosphate + ADP + H+  (cytosol)
   Genes: nagK

10. 1,6-anhydrous-N-Acetylmuramate kinase (ANHMK)
   1,6-anhydrous-N-Acetylmuramate + ATP + H2O -> N-acetylmuramate 6-phosphate + ADP + H+  (cytosol)
   Genes: WP_012341076.1

11. GlcNAc-anhMurNAc tripeptide transport in via proton symport (periplasm) (AGM3Pt2pp)
   N-Acetyl-D-glucosamine(anhydrous)N-Acetylmuramyl-tripeptide [periplasm] + H+ [periplasm] -> N-Acetyl-D-glucosamine(anhydrous)N-Acetylmuramyl-tripeptide [cytosol] + H+ [cytosol]
   Genes: HSM_RS04925

12. N-Acetyl-D-glucosamine(anhydrous)N-Acetylmuramyl-tripeptide amidase (AGM3PA)
   N-Acetyl-D-glucosamine(anhydrous)N-Acetylmuramyl-tripeptide + H2O -> L-alanine-D-glutamate-meso-2,6-diaminoheptanedioate + N-Acetyl-D-glucosamine(anhydrous)N-Acetylmuramic acid  (cytosol)
   Genes: ampD

13. N-Acetyl-D-glucosamine(anhydrous)N-Acetylmuramyl-tripeptide beta -1,4-N-acetylglucosaminidase (AGM3PH)
   N-Acetyl-D-glucosamine(anhydrous)N-Acetylmuramyl-tripeptide + H2O -> N-Acetyl-D-glucosamine + 1,6-anhydrous-N-Acetylmuramyl-tripeptide  (cytosol)
   Genes: nagZ

14. Anhydrous-N-Acetylmuramyl-tripeptide amidase (AM3PA)
   1,6-anhydrous-N-Acetylmuramyl-tripeptide + H2O -> L-alanine-D-glutamate-meso-2,6-diaminoheptanedioate + 1,6-anhydrous-N-Acetylmuramate  (cytosol)
   Genes: ampD

15. N-Acetyl-D-glucosamine(anhydrous)N-Acetylmuramyl-tetrapeptide amidase (periplasm) (AGM4PApp)
   N-Acetyl-D-glucosamine(anhydrous)N-Acetylmuramyl-tetrapeptide + H2O -> L-alanine-D-glutamate-meso-2,6-diaminoheptanedioate-D-alanine + N-Acetyl-D-glucosamine(anhydrous)N-Acetylmuramic acid  (periplasm)
   Genes: HSM_RS08070

16. Tetrapeptide (LalaDgluMdapDala) transport via ABC system (periplasm) (4PEPTabcpp)
   ATP [cytosol] + H2O [cytosol] + L-alanine-D-glutamate-meso-2,6-diaminoheptanedioate-D-alanine [periplasm] -> L-alanine-D-glutamate-meso-2,6-diaminoheptanedioate-D-alanine [cytosol] + ADP [cytosol] + H+ [cytosol] + Phosphate [cytosol]
   Genes: oppC and oppB and HSM_RS03570 and HSM_RS04030 and HSM_RS04035

17. UDP-N-acetylmuramate:L-alanyl-gamma-D-glutamyl-meso-diaminopimelate-D-alanine ligase (UM4PL)
   L-alanine-D-glutamate-meso-2,6-diaminoheptanedioate-D-alanine + ATP + UDP-N-acetylmuramate -> ADP + H+ + Phosphate + UDP-N-acetylmuramoyl-L-alanyl-D-gamma-glutamyl-meso-2,6-diaminopimelate-D-alanine  (cytosol)
   Genes: mpl

18. UDP-N-acetylmuramoyl-L-alanyl-D-gamma-glutamyl-meso-2,6-diaminopimelate-D-alanine L,D-carboxypeptidase (UM4PCP)
   H2O + UDP-N-acetylmuramoyl-L-alanyl-D-gamma-glutamyl-meso-2,6-diaminopimelate-D-alanine -> D-Alanine + UDP-N-acetylmuramoyl-L-alanyl-D-gamma-glutamyl-meso-2,6-diaminopimelate  (cytosol)

19. GlcNAc-anhMurNAc tetrapeptide transport in via proton symport (periplasm) (AGM4Pt2pp)
   N-Acetyl-D-glucosamine(anhydrous)N-Acetylmuramyl-tetrapeptide [periplasm] + H+ [periplasm] -> N-Acetyl-D-glucosamine(anhydrous)N-Acetylmuramyl-tetrapeptide [cytosol] + H+ [cytosol]
   Genes: HSM_RS04925

20. N-Acetyl-D-glucosamine(anhydrous)N-Acetylmuramyl-tetrapeptide amidase (AGM4PA)
   N-Acetyl-D-glucosamine(anhydrous)N-Acetylmuramyl-tetrapeptide + H2O -> L-alanine-D-glutamate-meso-2,6-diaminoheptanedioate-D-alanine + N-Acetyl-D-glucosamine(anhydrous)N-Acetylmuramic acid  (cytosol)
   Genes: ampD

21. N-Acetyl-D-glucosamine(anhydrous)N-Acetylmuramyl-tetrapeptide beta -1,4-N-acetylglucosaminidase (AGM4PH)
   N-Acetyl-D-glucosamine(anhydrous)N-Acetylmuramyl-tetrapeptide + H2O -> N-Acetyl-D-glucosamine + 1,6-anhydrous-N-Acetylmuramyl-tetrapeptide  (cytosol)
   Genes: nagZ

22. Anhydrous-N-Acetylmuramyl-tetrapeptide amidase (AM4PA)
   1,6-anhydrous-N-Acetylmuramyl-tetrapeptide + H2O -> L-alanine-D-glutamate-meso-2,6-diaminoheptanedioate-D-alanine + 1,6-anhydrous-N-Acetylmuramate  (cytosol)
   Genes: ampD

23. Murein D,D-endopeptidase (murein5px4p) (periplasm) (MDDEP3pp)
   H2O + Two disacharide linked murein units, pentapeptide crosslinked tetrapeptide (A2pm->D-ala) (middle of chain) -> Two linked disacharide pentapeptide and tetrapeptide murein units (uncrosslinked, middle of chain)  (periplasm)
   Genes: mepA

24. Murein D,D-endopeptidase (murein4px4px4p) (periplasm) (MDDEP4pp)
   H2O + Three disacharide linked murein units (tetrapeptide crosslinked tetrapeptide (A2pm->D-ala) & tetrapeptide corsslinked tetrapeptide (A2pm->D-ala)) (middle of chain) -> Three disacharide linked murein units (tetrapeptide crosslinked tetrapeptide (A2pm->D-ala), one uncrosslinked tetrapaptide) (middle of chain)  (periplasm)
   Genes: mepA

25. Murein lytic transglycosylase (murein4px4p4p) (periplasm) (MLTGY4pp)
   Three disacharide linked murein units (tetrapeptide crosslinked tetrapeptide (A2pm->D-ala), one uncrosslinked tetrapaptide) (middle of chain) -> N-Acetyl-D-glucosamine(anhydrous)N-Acetylmuramyl-tetrapeptide + Two disacharide linked murein units, tetrapeptide corsslinked tetrapeptide (A2pm->D-ala) (middle of chain)  (periplasm)
   Genes: mltC or mltF or mltA

26. Murein D,D-endopeptidase (murein4px4p) (periplasm) (MDDEP1pp)
   H2O + Two disacharide linked murein units, tetrapeptide corsslinked tetrapeptide (A2pm->D-ala) (middle of chain) -> Two linked disacharide tetrapeptide murein units (uncrosslinked, middle of chain)  (periplasm)
   Genes: mepA

27. Murein lytic transglycosylase (murein4p4p) (periplasm) (MLTGY1pp)
   Two linked disacharide tetrapeptide murein units (uncrosslinked, middle of chain) -> 2 N-Acetyl-D-glucosamine(anhydrous)N-Acetylmuramyl-tetrapeptide  (periplasm)
   Genes: mltC or mltF or mltA

28. Murein L,D-endopeptidase (murein3px3p) (periplasm) (MLDEP1pp)
   H2O + Two disacharide linked murein units, tripeptide crosslinked tripeptide (A2pm->A2pm) (middle of chain) -> Two linked disacharide tripeptide murein units (uncrosslinked, middle of chain)  (periplasm)
   Genes: HSM_RS07060 or WP_012340536.1 or mepM or HSM_RS02355 or envC

29. Murein lytic transglycosylase (murein3p3p) (periplasm) (MLTGY3pp)
   Two linked disacharide tripeptide murein units (uncrosslinked, middle of chain) -> 2 N-Acetyl-D-glucosamine(anhydrous)N-Acetylmuramyl-tripeptide  (periplasm)
   Genes: mltC or mltF or mltA